Guanine degradation in Rhagologus leucostigma

Class: Purine metabolism. Proteins placed by automatic annotation (unreviewed entries).

Sub-pathway: xanthine from guanine
Step 1 of 1: guanine deaminase (EC 3.5.4.3). Genes: Gda (RHALEU_R08621, A0A7K8BYI7)
  guanine + H2O + H(+) = xanthine + NH4(+) [RHEA:14665]
